Organism: Rattus norvegicus (translated from human by orthology)

Regulation collected from pathway and interaction resources:
1. Foxp3 regulates transcription of [this gene product] [HTRIdb; PMID 20554955]

Target: Tas2r4
Identifier: Q67ET0
Protein name: Taste receptor type 2 member 4